Organism: Aotus nancymaae. Proteins placed by automatic annotation (unreviewed entries).

Member: ferredoxin--NAD(P)(+) reductase (naphthalene dioxygenase ferredoxin-specific) (EC 1.18.1.7); ferredoxin--NADP(+) reductase (EC 1.18.1.2); adrenodoxin-NADP(+) reductase (EC 1.18.1.6). Genes: ENSANAG00000029258.1 (A0A2K5DQB8)
  2 reduced [2Fe-2S]-[ferredoxin] + NADP(+) + H(+) = 2 oxidized [2Fe-2S]-[ferredoxin] + NADPH [RHEA:20125]
  2 reduced [adrenodoxin] + NADP(+) + H(+) = 2 oxidized [adrenodoxin] + NADPH [RHEA:42312]
Member: cholesterol monooxygenase (side-chain-cleaving) (EC 1.14.15.6). Genes: CYP11A1 (A0A2K5D4T8)
  (22R)-hydroxycholesterol + 2 reduced [adrenodoxin] + O2 + 2 H(+) = (20R,22R)-20,22-dihydroxycholesterol + 2 oxidized [adrenodoxin] + H2O [RHEA:34339]
  6 reduced [adrenodoxin] + cholesterol + 3 O2 + 6 H(+) = 4-methylpentanal + pregnenolone + 6 oxidized [adrenodoxin] + 4 H2O [RHEA:35739]
  (20R,22R)-20,22-dihydroxycholesterol + 2 reduced [adrenodoxin] + O2 + 2 H(+) = 4-methylpentanal + pregnenolone + 2 oxidized [adrenodoxin] + 2 H2O [RHEA:34343]
  2 reduced [adrenodoxin] + cholesterol + O2 + 2 H(+) = (22R)-hydroxycholesterol + 2 oxidized [adrenodoxin] + H2O [RHEA:34335]
Member: adrenodoxin-NADP(+) reductase (EC 1.18.1.6). Genes: ENSANAG00000029258.1 (A0A2K5DQD6)
  2 reduced [adrenodoxin] + NADP(+) + H(+) = 2 oxidized [adrenodoxin] + NADPH [RHEA:42312]
Member: adrenodoxin-NADP(+) reductase (EC 1.18.1.6); ferredoxin--NAD(P)(+) reductase (naphthalene dioxygenase ferredoxin-specific) (EC 1.18.1.7); ferredoxin--NADP(+) reductase (EC 1.18.1.2). Genes: ENSANAG00000029258.1 (A0A2K5DQ83)
  2 reduced [adrenodoxin] + NADP(+) + H(+) = 2 oxidized [adrenodoxin] + NADPH [RHEA:42312]
  2 reduced [2Fe-2S]-[ferredoxin] + NADP(+) + H(+) = 2 oxidized [2Fe-2S]-[ferredoxin] + NADPH [RHEA:20125]
Member: glucosylceramidase (EC 3.2.1.45); galactosylceramidase (EC 3.2.1.46). Genes: ENSANAG00000029039.1 (A0A2K5DNR0)
  a beta-D-glucosyl-(1<->1')-N-acylsphing-4-enine + cholesterol = cholesteryl 3-beta-D-glucoside + an N-acylsphing-4-enine [RHEA:58264]
  beta-D-glucosyl-N-(9Z-octadecenoyl)-sphing-4E-enine + cholesterol = N-(9Z-octadecenoyl)-sphing-4-enine + cholesteryl 3-beta-D-glucoside [RHEA:58324]
  1-(beta-D-galactosyl)-N-dodecanoylsphing-4-enine + cholesterol = cholesteryl 3-beta-D-galactoside + N-dodecanoylsphing-4-enine [RHEA:70255]
  a beta-D-galactosyl-(1<->1')-N-acylsphing-4-enine + cholesterol = cholesteryl 3-beta-D-galactoside + an N-acylsphing-4-enine [RHEA:70235]
  a beta-D-glucosyl-(1<->1')-N-acylsphing-4-enine + H2O = an N-acylsphing-4-enine + D-glucose [RHEA:13269]
  cholesteryl 3-beta-D-glucoside + H2O = cholesterol + D-glucose [RHEA:11956]
  a beta-D-galactosyl-(1<->1')-N-acylsphing-4-enine + H2O = D-galactose + an N-acylsphing-4-enine [RHEA:14297]
  beta-D-xylosyl-(1<->1')-N-(9Z-octadecenoyl)-sphing-4-enine + cholesterol = cholesteryl 3-beta-D-xyloside + N-(9Z-octadecenoyl)-sphing-4-enine [RHEA:70251]
  beta-D-glucosyl-N-dodecanoylsphing-4-enine + cholesterol = N-dodecanoylsphing-4-enine + cholesteryl 3-beta-D-glucoside [RHEA:70307]
  beta-D-glucosyl-(1<->1)-N-octadecanoylsphing-4-enine + cholesterol = cholesteryl 3-beta-D-glucoside + N-octadecanoylsphing-4-enine [RHEA:70311]
  a beta-D-xylosyl-(1<->1')-N-acylsphing-4-enine + cholesterol = cholesteryl 3-beta-D-xyloside + an N-acylsphing-4-enine [RHEA:70239]
  beta-D-glucosyl-N-octanoylsphing-4E-enine + cholesterol = N-octanoylsphing-4-enine + cholesteryl 3-beta-D-glucoside [RHEA:70303]
  beta-D-glucosyl-(1<->1')-N-(15Z-tetracosenoyl)-sphing-4-enine + cholesterol = N-(15Z-tetracosenoyl)-sphing-4-enine + cholesteryl 3-beta-D-glucoside [RHEA:70315]
Member: galactosylceramidase (EC 3.2.1.46); glucosylceramidase (EC 3.2.1.45). Genes: ENSANAG00000029039.1 (A0A2K5DNQ6)
  a beta-D-galactosyl-(1<->1')-N-acylsphing-4-enine + cholesterol = cholesteryl 3-beta-D-galactoside + an N-acylsphing-4-enine [RHEA:70235]
  a beta-D-glucosyl-(1<->1')-N-acylsphing-4-enine + cholesterol = cholesteryl 3-beta-D-glucoside + an N-acylsphing-4-enine [RHEA:58264]
  1-(beta-D-galactosyl)-N-dodecanoylsphing-4-enine + cholesterol = cholesteryl 3-beta-D-galactoside + N-dodecanoylsphing-4-enine [RHEA:70255]
  beta-D-glucosyl-N-(9Z-octadecenoyl)-sphing-4E-enine + cholesterol = N-(9Z-octadecenoyl)-sphing-4-enine + cholesteryl 3-beta-D-glucoside [RHEA:58324]
  a beta-D-galactosyl-(1<->1')-N-acylsphing-4-enine + H2O = D-galactose + an N-acylsphing-4-enine [RHEA:14297]
  cholesteryl 3-beta-D-glucoside + H2O = cholesterol + D-glucose [RHEA:11956]
  a beta-D-glucosyl-(1<->1')-N-acylsphing-4-enine + H2O = an N-acylsphing-4-enine + D-glucose [RHEA:13269]
  beta-D-xylosyl-(1<->1')-N-(9Z-octadecenoyl)-sphing-4-enine + cholesterol = cholesteryl 3-beta-D-xyloside + N-(9Z-octadecenoyl)-sphing-4-enine [RHEA:70251]
  beta-D-glucosyl-(1<->1)-N-octadecanoylsphing-4-enine + cholesterol = cholesteryl 3-beta-D-glucoside + N-octadecanoylsphing-4-enine [RHEA:70311]
  beta-D-glucosyl-N-dodecanoylsphing-4-enine + cholesterol = N-dodecanoylsphing-4-enine + cholesteryl 3-beta-D-glucoside [RHEA:70307]
  beta-D-glucosyl-N-octanoylsphing-4E-enine + cholesterol = N-octanoylsphing-4-enine + cholesteryl 3-beta-D-glucoside [RHEA:70303]
  beta-D-glucosyl-(1<->1')-N-(15Z-tetracosenoyl)-sphing-4-enine + cholesterol = N-(15Z-tetracosenoyl)-sphing-4-enine + cholesteryl 3-beta-D-glucoside [RHEA:70315]
  a beta-D-xylosyl-(1<->1')-N-acylsphing-4-enine + cholesterol = cholesteryl 3-beta-D-xyloside + an N-acylsphing-4-enine [RHEA:70239]
Other members. Genes: ENSANAG00000038385.1 (A0A2K5F9W2)

Pathway: cholesterol metabolism (steroid metabolism) in Aotus nancymaae.
